Pathway: Amino sugar and nucleotide sugar metabolism - Thermohahella caldifontis
KEGG pathway tcd00520
Organism: Thermohahella caldifontis (Prokaryotes > Bacteria > other Gammaproteobacteria > Thermohahella)
Genes are placed on KEGG's reference pathway by orthology. The organism may not use every step.
Only part of this genome's gene assignments is listed here.
Class: Metabolism > Glycan biosynthesis and metabolism

## UDP-MurNAc biosynthesis, Fru-6P => UDP-MurNAc (module M00995, partly present)
1. D-Fructose 6-phosphate => D-Glucosamine 6-phosphate. L-Glutamine + D-Fructose 6-phosphate <=> L-Glutamate + D-Glucosamine 6-phosphate (R00768, EC 2.6.1.16). Catalysed by glutamine---fructose-6-phosphate transaminase (isomerizing): glmS (AAIA72_11685).
2. D-Glucosamine 6-phosphate <=> alpha-D-Glucosamine 1-phosphate. Reaction R02060.
3. alpha-D-Glucosamine 1-phosphate => N-Acetyl-alpha-D-glucosamine 1-phosphate. Acetyl-CoA + alpha-D-Glucosamine 1-phosphate <=> CoA + N-Acetyl-alpha-D-glucosamine 1-phosphate (R05332, EC 2.3.1.157). Catalysed by bifunctional UDP-N-acetylglucosamine pyrophosphorylase / glucosamine-1-phosphate N-acetyltransferase: glmU (AAIA72_11690).
4. N-Acetyl-alpha-D-glucosamine 1-phosphate => UDP-N-acetyl-alpha-D-glucosamine. UTP + N-Acetyl-alpha-D-glucosamine 1-phosphate <=> Diphosphate + UDP-N-acetyl-alpha-D-glucosamine (R00416, EC 2.7.7.23). Catalysed by bifunctional UDP-N-acetylglucosamine pyrophosphorylase / glucosamine-1-phosphate N-acetyltransferase: glmU.
5. UDP-N-acetyl-alpha-D-glucosamine => UDP-N-acetyl-3-(1-carboxyvinyl)-D-glucosamine. Phosphoenolpyruvate + UDP-N-acetyl-alpha-D-glucosamine <=> UDP-N-acetyl-3-(1-carboxyvinyl)-D-glucosamine + Orthophosphate (R00660, EC 2.5.1.7). Catalysed by UDP-N-acetylglucosamine 1-carboxyvinyltransferase: murA (AAIA72_06265).
6. UDP-N-acetyl-3-(1-carboxyvinyl)-D-glucosamine => UDP-N-acetylmuramate. UDP-N-acetylmuramate + NAD+ <=> UDP-N-acetyl-3-(1-carboxyvinyl)-D-glucosamine + NADH + H+ (R03191, EC 1.3.1.98). Catalysed by UDP-N-acetylmuramate dehydrogenase: murB (AAIA72_04675). Alternatively: UDP-N-acetylmuramate + NADP+ <=> UDP-N-acetyl-3-(1-carboxyvinyl)-D-glucosamine + NADPH + H+ (R03192, EC 1.3.1.98). Catalysed by UDP-N-acetylmuramate dehydrogenase: murB.

## Further reactions
* D-Glucose 1-phosphate <=> UDP-glucose. UTP + D-Glucose 1-phosphate <=> Diphosphate + UDP-glucose (R00289, EC 2.7.7.9). Catalysed by UTP--glucose-1-phosphate uridylyltransferase: galU (AAIA72_05050).
* UDP-glucose <=> UDP-alpha-D-galactose (R00291, EC 5.1.3.2). Catalysed by UDP-glucose 4-epimerase: galE (AAIA72_01240).
* Chitobiose => N-Acetyl-D-glucosamine. Chitobiose + H2O <=> 2 N-Acetyl-D-glucosamine (R00022, EC 3.2.1.52). Catalysed by beta-N-acetylhexosaminidase: nagZ (AAIA72_04810).
* alpha-D-Glucose 6-phosphate <=> beta-D-Fructose 6-phosphate (R02740, EC 5.3.1.9). Catalysed by glucose-6-phosphate isomerase: pgi (AAIA72_13835).
* alpha-D-Glucose 6-phosphate <=> D-Fructose 6-phosphate (R13199, EC 5.3.1.9). Catalysed by glucose-6-phosphate isomerase: pgi.

## Modules complete in this genome
* UDP-Glc biosynthesis, Glc => UDP-Glc (M00549)
